L-serine biosynthesis in Rhizobium esperanzae

Class: Amino-acid biosynthesis. Proteins placed by automatic annotation (unreviewed entries).

Sub-pathway: L-serine from 3-phospho-D-glycerate
Step 1 of 3: phosphoglycerate dehydrogenase (EC 1.1.1.95). Genes: GGE15_003141 (A0A7W6UKK8)
  (2R)-3-phosphoglycerate + NAD(+) = 3-phosphooxypyruvate + NADH + H(+) [RHEA:12641]
Step 2 of 3: phosphoserine transaminase (EC 2.6.1.52). Genes: GGE15_003140 (A0A7W6XXL9)
  O-phospho-L-serine + 2-oxoglutarate = 3-phosphooxypyruvate + L-glutamate [RHEA:14329]
Step 3 of 3: phosphoserine phosphatase (EC 3.1.3.3). Genes: GGE15_004441 (A0A7W6UMX0)
  O-phospho-L-serine + H2O = L-serine + phosphate [RHEA:21208]
  O-phospho-D-serine + H2O = D-serine + phosphate [RHEA:24873]
